A KEGG organism pathway
Organism: Pyrobaculum ferrireducens (Prokaryotes > Archaea > Thermoproteota > Pyrobaculum)
The steps and any description are KEGG's general ones. This genome's genes are matched to them by orthology.

Reaction sequence 1:
1) D-Fructose 6-phosphate <=> D-Mannose 6-phosphate. D-Mannose 6-phosphate <=> D-Fructose 6-phosphate (R00772, EC 5.3.1.8). Catalysed by glucose/mannose-6-phosphate isomerase: P186_2875.
2) D-Mannose 6-phosphate <=> D-Mannose 1-phosphate (R01818, EC 5.4.2.8). Catalysed by phosphomannomutase: P186_2254.
3) D-Mannose 1-phosphate => GDP-mannose. GTP + D-Mannose 1-phosphate <=> Diphosphate + GDP-mannose (R00885, EC 2.7.7.13). Catalysed by mannose-1-phosphate guanylyltransferase: P186_0685, P186_2313.

Further reactions:
* D-Fructose 1,6-bisphosphate => D-Fructose 6-phosphate. D-Fructose 1,6-bisphosphate + H2O <=> D-Fructose 6-phosphate + Orthophosphate (R00762, EC 3.1.3.11). Catalysed by fructose 1,6-bisphosphate aldolase/phosphatase: P186_2393.
* D-Fructose 1,6-bisphosphate <=> D-Glyceraldehyde 3-phosphate. D-Fructose 1,6-bisphosphate <=> Glycerone phosphate + D-Glyceraldehyde 3-phosphate (R01068, EC 4.1.2.13). Catalysed by fructose 1,6-bisphosphate aldolase/phosphatase: P186_2393.
* D-Glyceraldehyde 3-phosphate <=> Glycerone phosphate (R01015, EC 5.3.1.1). Catalysed by triosephosphate isomerase (TIM): P186_2792.
* D-Fructose 1-phosphate <=> Glycerone phosphate + D-Glyceraldehyde (R02568, EC 4.1.2.13). Catalysed by fructose 1,6-bisphosphate aldolase/phosphatase: P186_2393.
* L-Fuculose 1-phosphate => (S)-Lactaldehyde + Glycerone phosphate. L-Fuculose 1-phosphate <=> Glycerone phosphate + (S)-Lactaldehyde (R02262, EC 4.1.2.17). Catalysed by L-fuculose-phosphate aldolase: P186_0397.

The pathway described above: Fructose and mannose metabolism - Pyrobaculum ferrireducens
KEGG pathway pyr00051
Class: Metabolism > Carbohydrate metabolism

Modules complete in this genome:
* GDP-Man biosynthesis, Fru-6P => GDP-Man (M01000)
